# Photosynthesis > photophosphorylation > cytochrome b6/f complex > Rieske iron-sulfur component PetC

Organism: Selaginella moellendorffii
Source: MapMan bin assignment (PLAZA 5.0)

Genes assigned to this bin (1):
- SMO358G0667

Identifier: 1.1.2.3
Parent bin: Photosynthesis > photophosphorylation > cytochrome b6/f complex
